EMBL GEMs Stackebrandtia nassauensis DSM 44728: Redox Metabolism
Organism: Stackebrandtia nassauensis DSM 44728
8 reactions and 10 genes.
The model file names no subsystems; reactions are grouped by the subsystem or pathway that their identifiers have in BiGG, VMH, KEGG or MetaCyc, so a group may be only a fragment of its pathway.

- Mycothiol (reduced) + Bimane -> 2 H+ + Bimane conjugated mycothiol (mtb) in the cytosol. BMNMSHS, no gene assigned.
- ATP + L-Cysteine + 1D-myo-inositol 2-deoxy-D-glucopyranoside -> AMP + 2 H+ + Diphosphate + Cys-1D-myo-inositol 2-deoxy-D-glucopyranoside in the cytosol. Cys-1D-myo-inositol 2-deoxy-D-glucopyranoside synthase, encoded by WP_013019718.1.
- 2 H+ [cytosol] + Menaquinol 8 [cytosol] + 0.5 O2 [cytosol] -> H2O [cytosol] + Menaquinone 8 [cytosol] + 2 H+ [extracellular space]. CYTBD2, encoded by WP_013016307.1 and WP_013016308.1 and WP_013018948.1 and WP_013018949.1.
- Formyl-CoA + H2O -> CoA + Formate + H+ in the cytosol. Formyl coa hydrolase (EC 3.1.2.10), encoded by WP_041626512.1.
- NADP+ + 2 Mycothiol (reduced) <-> H+ + NADPH + Mycothiol (oxidized - dimer) in the cytosol. MYCTR, encoded by WP_013020593.1.
- Oxidized glutathione + 2 Mycothiol (reduced) <-> 2 Reduced glutathione + Mycothiol (oxidized - dimer) in the cytosol. MYCTR2, encoded by WP_013020593.1.
- Hydrogen peroxide + Methanol -> Formaldehyde + 2 H2O in the cytosol. Peroxidase (multiple substrates) (EC 1.11.1.7), encoded by WP_013017147.1.
- Formaldehyde + H2O + NAD+ -> Formate + 2 H+ + NADH in the cytosol. Aldehyde dehydrogenase  formaldehyde  NAD (EC 1.2.1.46), encoded by WP_013016025.1 or WP_013016681.1.

Genes: WP_013016025.1, WP_013016681.1, WP_013019718.1, WP_013016307.1, WP_013016308.1, WP_013018948.1, WP_013018949.1, WP_041626512.1, WP_013020593.1, WP_013017147.1